Organism: Ostreococcus lucimarinus

Inferred computationally, by protein orthology, from the curated rice pathway; names of forms and residue numbers follow that pathway's proteins.

Steps in order:

Reaction 1: Binding of RFC
Inputs: RNA primer:origin duplex:DNA primer + RFC heteropentamer
Outputs: RFC heteropentamer:RNA primer:DNA primer:origin duplex
Location: nucleoplasm
Where:
  RNA primer:origin duplex:DNA primer = complex of DNA primer, RNA primer:origin duplex:DNA polymerase alpha:primase complex
  RNA primer:origin duplex:DNA polymerase alpha:primase complex = complex of RNA primer, origin of replication, DNA polymerase alpha:primase
  DNA polymerase alpha:primase = complex of OSTLU_297, Ghost homologue of POLA2, OSTLU_43992, Ghost homologue of POLA4
  RFC heteropentamer = complex of Ghost homologue of RFC1, OSTLU_35082, rfc5, OSTLU_39197, OSTLU_38748
  RFC heteropentamer:RNA primer:DNA primer:origin duplex = complex of RFC heteropentamer, RNA primer:origin duplex:DNA primer
Follows, from another pathway: Synthesis of 20 nucelotide primer at origin
Leads to: step 2

Reaction 2: Formation of sliding clamp
Inputs: RFC heteropentamer:RNA primer:DNA primer:origin duplex + PCNA homotrimer + ATP
Outputs: ADP + RFC heteropentamer:RNA primer:DNA primer:origin duplex:PCNA homotrimer
Location: nucleoplasm
Where:
  PCNA homotrimer = complex of 3 OSTLU_41357
  RFC heteropentamer:RNA primer:DNA primer:origin duplex:PCNA homotrimer = complex of RFC heteropentamer, RNA primer:origin duplex:DNA primer, PCNA homotrimer
Leads to: step 3

Reaction 3: Dissociation of RFC after sliding clamp formation
Inputs: RFC heteropentamer:RNA primer:DNA primer:origin duplex:PCNA homotrimer
Outputs: RFC heteropentamer + RNA primer:DNA primer:origin duplex:PCNA homotrimer
Location: nucleoplasm
Where:
  RNA primer:DNA primer:origin duplex:PCNA homotrimer = complex of RNA primer:origin duplex:DNA primer, PCNA homotrimer
Leads to: step 4

Reaction 4: Formation of Processive complex
Inputs: RNA primer:DNA primer:origin duplex:PCNA homotrimer + DNA polymerase delta tetramer
Outputs: Processive complex
Location: nucleoplasm
Where:
  DNA polymerase delta tetramer = complex of OSTLU_44713, OSTLU_26670, Ghost homologue of POLD3, Ghost homologue of POLD4
  Processive complex = complex of DNA polymerase delta tetramer, RNA primer:DNA primer:origin duplex:PCNA homotrimer
Leads on, in another pathway, to: Formation of Okazaki fragments

Genes (9): OSTLU_26670, OSTLU_297, OSTLU_35082, OSTLU_38748, OSTLU_39197, OSTLU_41357, OSTLU_43992, OSTLU_44713, rfc5

Name of the pathway: Leading strand synthesis
Plant Reactome R-OLU-9675815

Parent pathway: DNA strand Elongation